Insulin signaling pathway - Vidua chalybeata (village indigobird)
KEGG pathway vcha04910
Organism: Vidua chalybeata (village indigobird) (Eukaryotes > Animals > Birds > Passeriformes)
Genes are placed on KEGG's reference pathway by orthology. The organism may not use every step.
Only part of this genome's gene assignments is listed here.
Class: Organismal Systems > Endocrine system

Insulin binding to its receptor results in the tyrosine phosphorylation of insulin receptor substrates (IRS) by the insulin receptor tyrosine kinase (INSR). This allows association of IRSs with the regulatory subunit of phosphoinositide 3-kinase (PI3K). PI3K activates 3-phosphoinositide-dependent protein kinase 1 (PDK1), which activates Akt, a serine kinase. Akt in turn deactivates glycogen synthase kinase 3 (GSK-3), leading to activation of glycogen synthase (GYS) and thus glycogen synthesis. Activation of Akt also results in the translocation of GLUT4 vesicles from their intracellular pool to the plasma membrane, where they allow uptake of glucose into the cell. Akt also leads to mTOR-mediated activation of protein synthesis by eIF4 and p70S6K. The translocation of GLUT4 protein is also elicited through the CAP/Cbl/TC10 pathway, once Cbl is phosphorylated by INSR. Other signal transduction proteins interact with IRS including GRB2. GRB2 is part of the cascade including SOS, RAS, RAF and MEK that leads to activation of mitogen-activated protein kinase (MAPK) and mitogenic responses in the form of gene transcription. SHC is another substrate of INSR. When tyrosine phosphorylated, SHC associates with GRB2 and can thus activate the RAS/MAPK pathway independently of IRS-1.

[Interactions and regulation (reference wiring, genes placed by orthology)]
- SH2B2 activates and inhibits CBL.
- RAPGEF1 binds CBL.
- PTPN1 inhibits IRS1 by dephosphorylation.
- IRS1 activates GRB2 and PIK3CB group (PIK3CB, PIK3CA, PIK3CD, PIK3R1, PIK3R3, PIK3R2).
- PIK3CB group activates PRKCI, PDPK1 and MTOR via Phosphatidylinositol-3,4,5-trisphosphate.
- PRKCI acts indirectly on SREBF1.
- SREBF1 indirectly activates ACACA/ACACB, FASN and GCK/128791217 [HK]/128800884 [HK].
- PDPK1 activates AKT3/AKT1 and RPS6KB2/RPS6KB1 by phosphorylation.
- PDPK1 activates PRKCI by phosphorylation.
- AKT3/AKT1 activates MTOR by phosphorylation.
- AKT3/AKT1 inhibits FOXO1, GSK3B and TSC2 by phosphorylation.
- AKT3/AKT1 acts indirectly on PPP1CB group (PPP1CB, PPP1CA, PPP1CC, PPP1R3B, PPP1R3C, PPP1R3D, 128793340 [PPP1R3]).
- FOXO1 dissociates from PPARGC1A.
- FOXO1 induces expression of G6PC2/G6PC3/G6PC1 and PCK1.
- PPP1CB group inhibits PHKG1 group (PHKG1, CALM2, CALM1, CALML4, PHKA2, PHKB, PHKA1, 128788272 [CALM]) by dephosphorylation.
- MTOR activates RPS6KB2/RPS6KB1 by phosphorylation.
- MTOR inhibits EIF4EBP1 by phosphorylation.
- RPS6KB2/RPS6KB1 activates RPS6.
- GRB2 activates SOS1/SOS2.
- SOS1/SOS2 activates KRAS/NRAS.
- KRAS/NRAS activates BRAF/RAF1.
- BRAF/RAF1 activates MAP2K1/MAP2K2 by phosphorylation.
- MAP2K1/MAP2K2 activates MAPK1 by phosphorylation.
- MAPK1 activates MKNK1/MKNK2 by phosphorylation.
- INPPL1/128795189 [SHIP2] inhibits Phosphatidylinositol-3,4,5-trisphosphate.
- PRKAA2 group (PRKAA2, PRKAA1, PRKAB2, PRKAB1, PRKAG3, PRKAG2, PRKAG1, 128783021 [PRKAA]) inhibits ACACA/ACACB by phosphorylation.
- MAPK10/MAPK8/MAPK9 inhibits IRS1 by phosphorylation.
- IKBKB inhibits IRS1 by phosphorylation.
- PTPRF inhibits IRS1 by dephosphorylation.
- PTPRF acts indirectly on SHC1 group (SHC1, SHC2, SHC3, SHC4).
- SHC1 group activates GRB2.
- The complex of TSC2 + TSC1 inhibits RHEB.
- RHEB activates MTOR.
- 3',5'-Cyclic AMP activates PRKACB group (PRKACB, PRKAR2B, PRKAR2A, PRKAR1B, PRKAR1A).

[Genes]
- FASN (128797801): fatty acid synthase, animal type [K00665; EC 2.3.1.85]
- 128791217: hexokinase-1 [K00844; EC 2.7.1.1]
- 128800884: LOW QUALITY PROTEIN: hexokinase-2-like [K00844; EC 2.7.1.1]
- PHKG1 (128798055): phosphorylase kinase gamma subunit [K00871; EC 2.7.11.19]
- PIK3CB (128792956): phosphatidylinositol-4,5-bisphosphate 3-kinase catalytic subunit alpha/beta/delta [K00922; EC 2.7.1.153]
- PIK3CA (128793042): phosphatidylinositol-4,5-bisphosphate 3-kinase catalytic subunit alpha/beta/delta [K00922; EC 2.7.1.153]
- PIK3CD (128798989): phosphatidylinositol-4,5-bisphosphate 3-kinase catalytic subunit alpha/beta/delta [K00922; EC 2.7.1.153]
- G6PC2 (128790449): glucose-6-phosphatase [K01084; EC 3.1.3.9]
- G6PC3 (128800156): glucose-6-phosphatase [K01084; EC 3.1.3.9]
- G6PC1 (128800277): glucose-6-phosphatase [K01084; EC 3.1.3.9]
- PCK1 (128796846): phosphoenolpyruvate carboxykinase (GTP) [K01596; EC 4.1.1.32]
- ACACB (128797086): acetyl-CoA carboxylase / biotin carboxylase 2 [K01946; EC 6.4.1.2, 6.3.4.14, 2.1.3.15]
- CALM2 (128785013): calmodulin [K02183]
- 128788272: calmodulin [K02183]
- CALM1 (128789424): calmodulin [K02183]
- CALML4 (128794928): calmodulin [K02183]
- PIK3R1 (128781713): phosphoinositide-3-kinase regulatory subunit alpha/beta/delta [K02649]
- PIK3R3 (128792004): phosphoinositide-3-kinase regulatory subunit alpha/beta/delta [K02649]
- PIK3R2 (128800581): phosphoinositide-3-kinase regulatory subunit alpha/beta/delta [K02649]
- RPS6 (128802454): small subunit ribosomal protein S6e [K02991]
- GSK3B (128784698): glycogen synthase kinase 3 beta [K03083; EC 2.7.11.26]
- SOS1 (128784966): son of sevenless [K03099]
- SOS2 (128789745): son of sevenless [K03099]
- PRKACB (128792067): protein kinase A [K04345; EC 2.7.11.11]
- GRB2 (128797530): growth factor receptor-bound protein 2 [K04364]
- BRAF (128788358): B-Raf proto-oncogene serine/threonine-protein kinase [K04365; EC 2.7.11.1]
- RAF1 (128793917): RAF proto-oncogene serine/threonine-protein kinase [K04366; EC 2.7.11.1]
- MAP2K1 (128794638): mitogen-activated protein kinase kinase 1 [K04368; EC 2.7.12.2]
- MAP2K2 (128800697): mitogen-activated protein kinase kinase 2 [K04369; EC 2.7.12.2]
- MAPK1 (128796975): mitogen-activated protein kinase 1/3 [K04371; EC 2.7.11.24]
- MKNK1 (128792499): MAP kinase interacting serine/threonine kinase [K04372; EC 2.7.11.1]
- MKNK2 (128800538): MAP kinase interacting serine/threonine kinase [K04372; EC 2.7.11.1]
- CRKL (128797038): C-crk adapter molecule crk [K04438]
- CRK (128797986): C-crk adapter molecule crk [K04438]
- MAPK10 (128787147): mitogen-activated protein kinase 8/9/10 (c-Jun N-terminal kinase) [K04440; EC 2.7.11.24]
- MAPK8 (128791294): mitogen-activated protein kinase 8/9/10 (c-Jun N-terminal kinase) [K04440; EC 2.7.11.24]
- MAPK9 (128795930): mitogen-activated protein kinase 8/9/10 (c-Jun N-terminal kinase) [K04440; EC 2.7.11.24]
- AKT3 (128785101): RAC serine/threonine-protein kinase [K04456; EC 2.7.11.1]
- AKT1 (128789564): RAC serine/threonine-protein kinase [K04456; EC 2.7.11.1]
- INS (128790092): insulin [K04526]
- RPS6KB2 (128789779): ribosomal protein S6 kinase beta [K04688; EC 2.7.11.1]
- RPS6KB1 (128797932): ribosomal protein S6 kinase beta [K04688; EC 2.7.11.1]
- SOCS1 (128796390): suppressor of cytokine signaling 1 [K04694]
- SOCS3 (128797862): suppressor of cytokine signaling 3 [K04696]
- SOCS4 (128789962): suppressor of cytokine signaling 4 [K04697]
- CBL (128799164): E3 ubiquitin-protein ligase CBL [K04707; EC 2.3.2.27]
- PRKAR2B (128788195): cAMP-dependent protein kinase regulator [K04739]
- PRKAR2A (128794049): cAMP-dependent protein kinase regulator [K04739]
- PRKAR1B (128796305): cAMP-dependent protein kinase regulator [K04739]
- PRKAR1A (128797528): cAMP-dependent protein kinase regulator [K04739]
- PTPRF (128792005): receptor-type tyrosine-protein phosphatase F [K05695; EC 3.1.3.48]
- PTPN1 (128796514): tyrosine-protein phosphatase non-receptor type 1 [K05696; EC 3.1.3.48]
- PRKCI (128792898): atypical protein kinase C iota type [K06069; EC 2.7.11.13]
- SORBS1 (128791304): sorbin and SH3 domain containing protein 1 [K06086]
- PPP1CB (128785127): serine/threonine-protein phosphatase PP1 catalytic subunit [K06269; EC 3.1.3.16]
- PPP1CA (128790032): serine/threonine-protein phosphatase PP1 catalytic subunit [K06269; EC 3.1.3.16]
- PPP1CC (128797244): serine/threonine-protein phosphatase PP1 catalytic subunit [K06269; EC 3.1.3.16]
- PDPK1 (128796041): 3-phosphoinositide dependent protein kinase-1 [K06276; EC 2.7.11.1]
- RAPGEF1 (128798515): Rap guanine nucleotide exchange factor 1 [K06277]
- SHC1 (128801209): SHC-transforming protein 1 [K06279]
- PPP1R3B (128787499): protein phosphatase 1 regulatory subunit 3A/B/C/D/E [K07189]
- PPP1R3C (128791407): protein phosphatase 1 regulatory subunit 3A/B/C/D/E [K07189]
- 128793340: protein phosphatase 1 regulatory subunit 3A/B/C/D/E [K07189]
- PPP1R3D (128796903): protein phosphatase 1 regulatory subunit 3A/B/C/D/E [K07189]
- PHKA2 (128783544): phosphorylase kinase alpha/beta subunit [K07190]
- PHKB (128793467): phosphorylase kinase alpha/beta subunit [K07190]
- PHKA1 (128795407): phosphorylase kinase alpha/beta subunit [K07190]
- SH2B2 (128797921): SH2B adapter protein 2 [K07193]
- SREBF1 (128796013): sterol regulatory element-binding transcription factor 1 [K07197]
- 128783021: 5'-AMP-activated protein kinase, catalytic alpha subunit [K07198; EC 2.7.11.31]
- PRKAA2 (128792503): 5'-AMP-activated protein kinase, catalytic alpha subunit [K07198; EC 2.7.11.31]
- PRKAA1 (128802446): 5'-AMP-activated protein kinase, catalytic alpha subunit [K07198; EC 2.7.11.31]
- PRKAB2 (128792047): 5'-AMP-activated protein kinase, regulatory beta subunit [K07199]
- PRKAB1 (128797359): 5'-AMP-activated protein kinase, regulatory beta subunit [K07199]
- PRKAG3 (128790669): 5'-AMP-activated protein kinase, regulatory gamma subunit [K07200]
- PRKAG2 (128799156): 5'-AMP-activated protein kinase, regulatory gamma subunit [K07200]
- PRKAG1 (128801596): 5'-AMP-activated protein kinase, regulatory gamma subunit [K07200]
- FOXO1 (128784321): forkhead box protein O1 [K07201]
- PPARGC1A (128787397): alpha peroxisome proliferator-activated receptor gamma coactivator 1-alpha [K07202]
- MTOR (128798811): serine/threonine-protein kinase mTOR [K07203; EC 2.7.11.1]
- EIF4EBP1 (128800857): eukaryotic translation initiation factor 4E binding protein 1 [K07205]
- TSC1 (128798379): tuberous sclerosis 1 [K07206]
- TSC2 (128795935): tuberous sclerosis 2 [K07207]
- RHEB (128791198): Ras homolog enriched in brain [K07208]
- IKBKB (128800921): inhibitor of nuclear factor kappa-B kinase subunit beta [K07209; EC 2.7.11.10]
- KRAS (128788093): GTPase KRas [K07827]
- NRAS (128799618): GTPase NRas [K07828]
- ACACA (128798179): acetyl-CoA carboxylase / biotin carboxylase 1 [K11262; EC 6.4.1.2, 6.3.4.14, 2.1.3.15]
- GCK (128800894): glucokinase [K12407; EC 2.7.1.2]
- INPPL1 (128784338): phosphatidylinositol-3,4,5-trisphosphate 5-phosphatase 2 [K15909; EC 3.1.3.86]
- 128795189: phosphatidylinositol-3,4,5-trisphosphate 5-phosphatase 2 [K15909; EC 3.1.3.86]
- IRS1 (128793047): insulin receptor substrate 1 [K16172]
- SHC2 (128800766): SHC-transforming protein 2 [K17447]
- SHC3 (128782392): SHC-transforming protein 3 [K17448]
- SHC4 (128794883): SHC-transforming protein 4 [K17449]
- TBC1D4 (128784134): TBC1 domain family member 4 [K17902]
